Pathway: Glioma - Panthera pardus (leopard)
KEGG pathway ppad05214
Organism: Panthera pardus (leopard) (Eukaryotes > Animals > Mammals > Carnivora)
Derived from the reference map by orthology, which does not show that the pathway is active here.
Class: Human Diseases > Cancer: specific types

Interactions and regulation (reference wiring, genes placed by orthology)
- EGF activates EGFR.
- EGFR activates PLCG1/PLCG2 and SHC1 group (SHC1, SHC2, SHC3, SHC4) by phosphorylation.
- EGFR activates PIK3CB group (PIK3CB, PIK3CD, PIK3CA, PIK3R2, PIK3R3, PIK3R1).
- PLCG1/PLCG2 activates D-myo-Inositol 1,4,5-trisphosphate and Diacylglycerol.
- Diacylglycerol activates PRKCA/PRKCB/PRKCG.
- PRKCA/PRKCB/PRKCG indirectly activates HRAS/KRAS/NRAS.
- HRAS/KRAS/NRAS activates BRAF/RAF1/ARAF and PIK3CB group.
- PIK3CB group activates Phosphatidylinositol-3,4,5-trisphosphate.
- Phosphatidylinositol-3,4,5-trisphosphate activates AKT3/AKT2/AKT1.
- AKT3/AKT2/AKT1 activates MTOR by phosphorylation.
- BRAF/RAF1/ARAF activates MAP2K1/MAP2K2 by phosphorylation.
- MAP2K1/MAP2K2 activates MAPK1/MAPK3 by phosphorylation.
- SHC1 group activates GRB2.
- GRB2 activates SOS1/SOS2.
- SOS1/SOS2 activates HRAS/KRAS/NRAS.
- TGFA activates EGFR.
- PDGFA/PDGFB activates PDGFRA/PDGFRB.
- PDGFRA/PDGFRB activates PLCG1/PLCG2 and SHC1 group by phosphorylation.
- PDGFRA/PDGFRB activates PIK3CB group.
- IGF1 activates IGF1R.
- IGF1R activates PLCG1/PLCG2 and SHC1 group by phosphorylation.
- IGF1R activates PIK3CB group.
- Calcium cation activates CALM2 group (CALM2, CALM3, CALML4, CALML6, CALM1, 109257442 [CALM], 109262226 [CALM], 109273783 [CALM], 109273784 [CALM], 109273854 [CALM]) and PRKCA/PRKCB/PRKCG.
- CALM2 group activates CAMK1 group (CAMK1, CAMK1G, CAMK1D, CAMK2D, CAMK2G, CAMK2B, CAMK2A, CAMK4).
- CAMK1 group indirectly activates HRAS/KRAS/NRAS.
- 109255826 [CDKN2A]/109255843 [CDKN2A] has lost its interaction with MDM2.
- MDM2 inhibits TP53.
- TP53 induces expression of CDKN1A.
- CDKN1A inhibits the complex of CCND1 + CDK4/CDK6.
- The complex of CCND1 + CDK4/CDK6 phosphorylates RB1.
- RB1 dissociates from E2F1/E2F2/E2F3.
- PTEN has lost its interaction with Phosphatidylinositol-3,4,5-trisphosphate.
- D-myo-Inositol 1,4,5-trisphosphate activates PLCG1/PLCG2.
- 109255826 [CDKN2A]/109255843 [CDKN2A] has lost its interaction with the complex of CCND1 + CDK4/CDK6.
- TP53 has lost its interaction with CDKN1A, GADD45B/GADD45A/GADD45G, BAX/109253093 [BAX]/109253096 [BAX], BAK1, DDB2 and POLK.
- The complex of CCND1 + CDK4/CDK6 phosphorylates RB1.

Genes
- PIK3CB (109259912): phosphatidylinositol 4,5-bisphosphate 3-kinase catalytic subunit beta isoform [K00922; EC 2.7.1.153]
- PIK3CD (109274075): phosphatidylinositol 4,5-bisphosphate 3-kinase catalytic subunit delta isoform isoform X1 [K00922; EC 2.7.1.153]
- PIK3CA (109275159): phosphatidylinositol 4,5-bisphosphate 3-kinase catalytic subunit alpha isoform [K00922; EC 2.7.1.153]
- PTEN (109255395): phosphatidylinositol 3,4,5-trisphosphate 3-phosphatase and dual-specificity protein phosphatase PTEN isoform X1 [K01110; EC 3.1.3.16, 3.1.3.48, 3.1.3.67]
- PLCG1 (109272437): 1-phosphatidylinositol 4,5-bisphosphate phosphodiesterase gamma-1 isoform X1 [K01116; EC 3.1.4.11]
- CDK4 (109270390): cyclin-dependent kinase 4 isoform X1 [K02089; EC 2.7.11.22]
- CDK6 (109263689): cyclin-dependent kinase 6 [K02091; EC 2.7.11.22]
- BAX (109253092): apoptosis regulator BAX [K02159]
- 109253093: apoptosis regulator BAX [K02159]
- 109253096: apoptosis regulator BAX [K02159]
- CALM2 (109246761): calmodulin [K02183]
- CALM3 (109253192): calmodulin isoform X1 [K02183]
- 109257442: calmodulin-alpha-like [K02183]
- 109262226: calmodulin-like [K02183]
- CALML4 (109262791): calmodulin-like protein 4 isoform X1 [K02183]
- 109273783: calmodulin-like protein 3 [K02183]
- 109273784: calmodulin-like [K02183]
- 109273854: calmodulin-like protein 6 [K02183]
- CALML6 (109273951): calmodulin-like protein 6 isoform X1 [K02183]
- CALM1 (109274449): calmodulin [K02183]
- PIK3R2 (109247606): phosphatidylinositol 3-kinase regulatory subunit beta [K02649]
- PIK3R3 (109266953): phosphatidylinositol 3-kinase regulatory subunit gamma [K02649]
- PIK3R1 (109275060): phosphatidylinositol 3-kinase regulatory subunit alpha isoform X1 [K02649]
- PRKCA (109277056): protein kinase C alpha type isoform X1 [K02677; EC 2.7.11.13]
- HRAS (109259759): GTPase HRas [K02833]
- SOS1 (109265500): son of sevenless homolog 1 isoform X1 [K03099]
- SOS2 (109268505): son of sevenless homolog 2 isoform X1 [K03099]
- POLK (109274988): DNA polymerase kappa isoform X1 [K03511; EC 2.7.7.7]
- EGF (109248153): pro-epidermal growth factor isoform X1 [K04357]
- PDGFA (109251089): platelet-derived growth factor subunit A isoform X1 [K04359]
- EGFR (109267979): epidermal growth factor receptor isoform X1 [K04361; EC 2.7.10.1]
- PDGFRA (109278988): platelet-derived growth factor receptor alpha [K04363; EC 2.7.10.1]
- GRB2 (109276940): growth factor receptor-bound protein 2 [K04364]
- BRAF (109269114): serine/threonine-protein kinase B-raf isoform X1 [K04365; EC 2.7.11.1]
- RAF1 (109257492): RAF proto-oncogene serine/threonine-protein kinase isoform X1 [K04366; EC 2.7.11.1]
- MAP2K1 (109262816): dual specificity mitogen-activated protein kinase kinase 1 isoform X1 [K04368; EC 2.7.12.2]
- MAP2K2 (109255967): dual specificity mitogen-activated protein kinase kinase 2 isoform X1 [K04369; EC 2.7.12.2]
- MAPK1 (109259699): mitogen-activated protein kinase 1 [K04371; EC 2.7.11.24]
- MAPK3 (109261343): mitogen-activated protein kinase 3 [K04371; EC 2.7.11.24]
- GADD45B (109257746): growth arrest and DNA damage-inducible protein GADD45 beta [K04402]
- GADD45A (109266705): growth arrest and DNA damage-inducible protein GADD45 alpha [K04402]
- GADD45G (109275530): growth arrest and DNA damage-inducible protein GADD45 gamma [K04402]
- TP53 (109245932): cellular tumor antigen p53 [K04451]
- AKT3 (109251379): RAC-gamma serine/threonine-protein kinase isoform X1 [K04456; EC 2.7.11.1]
- AKT2 (109256570): RAC-beta serine/threonine-protein kinase [K04456; EC 2.7.11.1]
- AKT1 (109257810): RAC-alpha serine/threonine-protein kinase isoform X1 [K04456; EC 2.7.11.1]
- CCND1 (109246902): G1/S-specific cyclin-D1 [K04503]
- CAMK2D (109248360): calcium/calmodulin-dependent protein kinase type II subunit delta isoform X1 [K04515; EC 2.7.11.17]
- CAMK2G (109264424): calcium/calmodulin-dependent protein kinase type II subunit gamma isoform X1 [K04515; EC 2.7.11.17]
- CAMK2B (109267916): calcium/calmodulin-dependent protein kinase type II subunit beta isoform X1 [K04515; EC 2.7.11.17]
- CAMK2A (109275954): calcium/calmodulin-dependent protein kinase type II subunit alpha isoform X1 [K04515; EC 2.7.11.17]
- IGF1R (109273360): insulin-like growth factor 1 receptor [K05087; EC 2.7.10.1]
- PDGFRB (109275948): platelet-derived growth factor receptor beta [K05089; EC 2.7.10.1]
- IGF1 (109265419): insulin-like growth factor I isoform X1 [K05459]
- PLCG2 (109245637): 1-phosphatidylinositol 4,5-bisphosphate phosphodiesterase gamma-2 [K05859; EC 3.1.4.11]
- CAMK4 (109267609): calcium/calmodulin-dependent protein kinase type IV isoform X1 [K05869; EC 2.7.11.17]
- SHC1 (109256269): SHC-transforming protein 1 isoform X1 [K06279]
- RB1 (109265951): retinoblastoma-associated protein isoform X1 [K06618]
- E2F3 (109252691): transcription factor E2F3 isoform X1 [K06620]
- 109255826: cyclin-dependent kinase inhibitor 2A [K06621]
- 109255843: cyclin-dependent kinase inhibitor 2A [K06621]
- CDKN1A (109271531): cyclin-dependent kinase inhibitor 1 [K06625]
- MDM2 (109270482): E3 ubiquitin-protein ligase Mdm2 isoform X1 [K06643; EC 2.3.2.27]
- MTOR (109274103): serine/threonine-protein kinase mTOR [K07203; EC 2.7.11.1]
- KRAS (109268745): GTPase KRas isoform X1 [K07827]
- NRAS (109272105): GTPase NRas [K07828]
- TGFA (109262472): protransforming growth factor alpha isoform X1 [K08774]
- CAMK1 (109254386): calcium/calmodulin-dependent protein kinase type 1 isoform X1 [K08794; EC 2.7.11.17]
- CAMK1G (109255143): calcium/calmodulin-dependent protein kinase type 1G isoform X1 [K08794; EC 2.7.11.17]
- CAMK1D (109273723): calcium/calmodulin-dependent protein kinase type 1D isoform X1 [K08794; EC 2.7.11.17]
- ARAF (109248156): serine/threonine-protein kinase A-Raf [K08845; EC 2.7.11.1]
- E2F2 (109274297): transcription factor E2F2 [K09389]
- DDB2 (109245111): DNA damage-binding protein 2 isoform X1 [K10140]
- BAK1 (109271451): bcl-2 homologous antagonist/killer [K14021]
- PDGFB (109265580): platelet-derived growth factor subunit B isoform X1 [K17386]
- SHC2 (109257730): SHC-transforming protein 2 isoform X1 [K17447]
- SHC3 (109275536): SHC-transforming protein 3 isoform X1 [K17448]
- SHC4 (109263016): SHC-transforming protein 4 [K17449]
- E2F1 (109272548): transcription factor E2F1 isoform X1 [K17454]
- PRKCB (109255537): protein kinase C beta type isoform X1 [K19662; EC 2.7.11.13]
- PRKCG (109259277): protein kinase C gamma type isoform X1 [K19663; EC 2.7.11.13]
